EMBL GEMs Streptococcus didelphis DSM 15616: Transport, Outer Membrane Porin
Organism: Streptococcus didelphis DSM 15616
29 reactions and 1 gene.
The model file names no subsystems; reactions are grouped by the subsystem or pathway that their identifiers have in BiGG, VMH, KEGG or MetaCyc, so a group may be only a fragment of its pathway.

- 2',3'-Cyclic AMP [extracellular space] <-> 2',3'-Cyclic AMP [periplasm]. 23cAMP transport via diffusion (extracellular to periplasm), no gene assigned.
- 2',3'-Cyclic CMP [extracellular space] <-> 2',3'-Cyclic CMP [periplasm]. 23cCMP transport via diffusion (extracellular to periplasm), no gene assigned.
- 2',3'-Cyclic GMP [extracellular space] <-> 2',3'-Cyclic GMP [periplasm]. 23cGMP transport via diffusion (extracellular to periplasm), no gene assigned.
- 2',3'-Cyclic UMP [extracellular space] <-> 2',3'-Cyclic UMP [periplasm]. 23cUMP transport via diffusion (extracellular to periplasm), no gene assigned.
- L-alanine-D-glutamate-meso-2,6-diaminoheptanedioate-D-alanine [extracellular space] <-> L-alanine-D-glutamate-meso-2,6-diaminoheptanedioate-D-alanine [periplasm]. LalaDgluMdapDala (pentapeptide) transport via diffusion (extracellular to periplasm), no gene assigned.
- Adenine [extracellular space] <-> Adenine [periplasm]. Adenine transport via diffusion (extracellular to periplasm), no gene assigned.
- L-Alanine [extracellular space] <-> L-Alanine [periplasm]. L-alanine transport via diffusion (extracellular to periplasm), no gene assigned.
- N-Acetyl-D-glucosamine(anhydrous)N-Acetylmuramic acid [extracellular space] <-> N-Acetyl-D-glucosamine(anhydrous)N-Acetylmuramic acid [periplasm]. GlcNAc-anhMurNAc transport via diffusion (extracellular to periplasm), no gene assigned.
- L-Ascorbate [extracellular space] <-> L-Ascorbate [periplasm]. L-ascorbate transport via diffusion (extracellular to periplasm), no gene assigned.
- Beta-Alanine [extracellular space] <-> Beta-Alanine [periplasm]. Beta-alanine transport via diffusion (extracellular to periplasm), no gene assigned.
- Cadmium [extracellular space] <-> Cadmium [periplasm]. Cadmium (Cd+2) transport via diffusion (extracellular to periplasm), no gene assigned.
- Chloride [extracellular space] <-> Chloride [periplasm]. Chloride (Cl-1) transport via diffusion (extracellular to periplasm), no gene assigned.
- L-Carnitine [extracellular space] <-> L-Carnitine [periplasm]. L-carnitine transport via diffusion (extracellular to periplasm), no gene assigned.
- Cytidine [extracellular space] <-> Cytidine [periplasm]. Cytidine transport via diffusion (extracellular to periplasm), no gene assigned.
- D Arabinose [extracellular space] <-> D Arabinose [periplasm]. D-arabinose transport via diffusion (extracellular to periplasm), encoded by A3GU_RS0100555.
- D-Serine [extracellular space] <-> D-Serine [periplasm]. D-serine transport via diffusion (extracellular to periplasm), no gene assigned.
- Fe2+ [extracellular space] <-> Fe2+ [periplasm]. Iron (II) transport via diffusion (extracellular to periplasm), no gene assigned.
- Fe3+ [extracellular space] <-> Fe3+ [periplasm]. Iron (III) transport via diffusion (extracellular to periplasm), no gene assigned.
- Glycine [extracellular space] <-> Glycine [periplasm]. Glycine transport via diffusion (extracellular to periplasm), no gene assigned.
- Guanosine [extracellular space] <-> Guanosine [periplasm]. Guanosine transport via diffusion (extracellular to periplasm), no gene assigned.
- H2O [extracellular space] <-> H2O [periplasm]. H2O transport via diffusion (extracellular to periplasm), spontaneous (no gene).
- Isocitrate [extracellular space] <-> Isocitrate [periplasm]. Citrate transport via diffusion extracellular to periplasm, no gene assigned.
- Magnesium [extracellular space] <-> Magnesium [periplasm]. Magnesium (Mg+2) transport via diffusion (extracellular to periplasm), no gene assigned.
- Ammonium [extracellular space] <-> Ammonium [periplasm]. Ammonia transport via diffusion (extracellular to periplasm), spontaneous (no gene).
- Nitrite [extracellular space] <-> Nitrite [periplasm]. Nitrite transport via diffusion (extracellular to periplasm), no gene assigned.
- Putrescine [extracellular space] <-> Putrescine [periplasm]. Putrescine transport via diffusion (extracellular to periplasm), no gene assigned.
- Salmochelin-SX [extracellular space] <-> Salmochelin-SX [periplasm]. Salmochelin SX via diffusion extracellular to periplasm, no gene assigned.
- UMP [extracellular space] <-> UMP [periplasm]. UMP transport via diffusion (extracellular to periplasm), no gene assigned.
- L-Xylulose [extracellular space] <-> L-Xylulose [periplasm]. L-xylulose transport via diffusion (extracellular to periplasm), no gene assigned.